One subsystem of EMBL GEMs Hydrogenophaga taeniospiralis NBRC 102512, a genome-scale metabolic model of Hydrogenophaga taeniospiralis NBRC 102512: 24 reactions and 2 genes.
The model file names no subsystems; reactions are grouped by the subsystem or pathway that their identifiers have in BiGG, VMH, KEGG or MetaCyc, so a group may be only a fragment of its pathway.

- (R)-3-Hydroxydecanoyl-[acyl-carrier protein] + CoA <=> Acyl carrier protein + (R)-Hydroxydecanoyl-CoA in the cytosol. 3 Hydroxyacyl ACPCoA Transacylase, no gene assigned.
- (R)-3-Hydroxydodecanoyl-[acyl-carrier protein] + CoA <=> Acyl carrier protein + (R)-3-Hydroxydodecanoyl-CoA in the cytosol. 3 Hydroxyacyl ACPCoA Transacylase, no gene assigned.
- (R)-3-Hydroxytetradecanoyl-[acyl-carrier protein] + CoA <=> Acyl carrier protein + (R)-3-hydroxytetradecanoyl-coa in the cytosol. 3 Hydroxyacyl ACPCoA Transacylase, no gene assigned.
- (R)-3-Hydroxyhexanoyl-[acyl-carrier protein] + CoA <=> Acyl carrier protein + (R)-Hydroxyhexanoyl-CoA in the cytosol. 3 Hydroxyacyl ACPCoA Transacylase, no gene assigned.
- (R)-3-Hydroxyoctanoyl-[acyl-carrier protein] + CoA <=> Acyl carrier protein + (R)-Hydroxyoctanoyl-CoA in the cytosol. 3 Hydroxyacyl ACPCoA Transacylase, no gene assigned.
- (R)-Hydroxyoctanoyl-CoA + Medium-chain length Polyhydroxyalkanoate growing. => CoA + C8:0-Medium-chain length Polyhydroxyalkanoate. in the cytosol. PHAPC80, encoded by WP_084235960.1.
- CoA + C8:0-Medium-chain length Polyhydroxyalkanoate. => (R)-Hydroxyoctanoyl-CoA + Medium-chain length Polyhydroxyalkanoate growing. in the cytosol. DPHAPC80, no gene assigned.
- 3-Oxooctanoyl-CoA + H+ + NADPH <=> NADP+ + (R)-Hydroxyoctanoyl-CoA in the cytosol. 3R  3 Hydroxyacyl CoANADP oxidoreductase (EC 1.1.1.36), encoded by WP_068173946.1.
- (R)-Hydroxydecanoyl-CoA + Medium-chain length Polyhydroxyalkanoate growing. => CoA + C10:0-Medium-chain length Polyhydroxyalkanoate. in the cytosol. PHAPC100, encoded by WP_084235960.1.
- CoA + C10:0-Medium-chain length Polyhydroxyalkanoate. => (R)-Hydroxydecanoyl-CoA + Medium-chain length Polyhydroxyalkanoate growing. in the cytosol. DPHAPC100, no gene assigned.
- 3-Oxodecanoyl-CoA + H+ + NADPH <=> NADP+ + (R)-Hydroxydecanoyl-CoA in the cytosol. 3R  3 Hydroxyacyl CoANADP oxidoreductase (EC 1.1.1.36), encoded by WP_068173946.1.
- (R)-3-Hydroxydodecanoyl-CoA + Medium-chain length Polyhydroxyalkanoate growing. => CoA + C12:0-Medium-chain length Polyhydroxyalkanoate. in the cytosol. PHAPC120, encoded by WP_084235960.1.
- CoA + C12:0-Medium-chain length Polyhydroxyalkanoate. => (R)-3-Hydroxydodecanoyl-CoA + Medium-chain length Polyhydroxyalkanoate growing. in the cytosol. DPHAPC120, no gene assigned.
- 3-Oxododecanoyl-CoA + H+ + NADPH <=> NADP+ + (R)-3-Hydroxydodecanoyl-CoA in the cytosol. R  Hydroxyacyl CoANADP oxidoreductase, encoded by WP_068173946.1.
- (R)-Hydroxydodecanoyl-5-en-CoA + Medium-chain length Polyhydroxyalkanoate growing. => CoA + C12:1-Medium-chain length Polyhydroxyalkanoate. in the cytosol. PHAPC121, encoded by WP_084235960.1.
- CoA + C12:1-Medium-chain length Polyhydroxyalkanoate. => (R)-Hydroxydodecanoyl-5-en-CoA + Medium-chain length Polyhydroxyalkanoate growing. in the cytosol. DPHAPC121, no gene assigned.
- (R)-3-hydroxytetradecanoyl-coa + Medium-chain length Polyhydroxyalkanoate growing. => CoA + C14:0-Medium-chain length Polyhydroxyalkanoate. in the cytosol. PHAPC140, encoded by WP_084235960.1.
- CoA + C14:0-Medium-chain length Polyhydroxyalkanoate. => (R)-3-hydroxytetradecanoyl-coa + Medium-chain length Polyhydroxyalkanoate growing. in the cytosol. DPHAPC140, no gene assigned.
- 3-Oxotetradecanoyl-CoA + H+ + NADPH <=> NADP+ + (R)-3-hydroxytetradecanoyl-coa in the cytosol. 3R  3 Hydroxyacyl CoANADP oxidoreductase (EC 1.1.1.36), encoded by WP_068173946.1.
- (R)-3-hydroxy-cis-myristol-7-eoyl-CoA + Medium-chain length Polyhydroxyalkanoate growing. => CoA + C14:1-Medium-chain length Polyhydroxyalkanoate. in the cytosol. PHAPC141, encoded by WP_084235960.1.
- CoA + C14:1-Medium-chain length Polyhydroxyalkanoate. => (R)-3-hydroxy-cis-myristol-7-eoyl-CoA + Medium-chain length Polyhydroxyalkanoate growing. in the cytosol. DPHAPC141, no gene assigned.
- (R)-Hydroxyhexanoyl-CoA + Medium-chain length Polyhydroxyalkanoate growing. => CoA + C6:0-Medium-chain length Polyhydroxyalkanoate in the cytosol. PHAPC60, encoded by WP_084235960.1.
- CoA + C6:0-Medium-chain length Polyhydroxyalkanoate => (R)-Hydroxyhexanoyl-CoA + Medium-chain length Polyhydroxyalkanoate growing. in the cytosol. DPHAPC60, no gene assigned.
- 3-Oxohexanoyl-CoA + H+ + NADPH <=> NADP+ + (R)-Hydroxyhexanoyl-CoA in the cytosol. 3R  3 Hydroxyacyl CoANADP oxidoreductase (EC 1.1.1.36), encoded by WP_068173946.1.

Subsystem: PHAs Metabolism